Organism: Mycobacterium stomatepiae. Proteins placed by automatic annotation (unreviewed entries).

Member: 5-amino-6-(D-ribitylamino)uracil--L-tyrosine 4-hydroxyphenyl transferase (EC 2.5.1.147); 7,8-didemethyl-8-hydroxy-5-deazariboflavin synthase (EC 4.3.1.32). Genes: fbiC (MSTO_52240, A0A7I7QFH5)
  5-amino-6-(D-ribitylamino)uracil + L-tyrosine + S-adenosyl-L-methionine = 5-amino-5-(4-hydroxybenzyl)-6-(D-ribitylimino)-5,6-dihydrouracil + 2-iminoacetate + 5'-deoxyadenosine + L-methionine + H(+) [RHEA:55200]
  5-amino-5-(4-hydroxybenzyl)-6-(D-ribitylimino)-5,6-dihydrouracil + S-adenosyl-L-methionine = 7,8-didemethyl-8-hydroxy-5-deazariboflavin + 5'-deoxyadenosine + L-methionine + NH4(+) + H(+) [RHEA:55204]

Pathway: coenzyme F0 biosynthesis (cofactor biosynthesis) in Mycobacterium stomatepiae.
